Organism: Spirochaeta africana DSM 8902. Proteins placed by automatic annotation (unreviewed entries).

Sub-pathway: L-homocysteine from O-succinyl-L-homoserine
Step 1 of 1. Genes: metZ (Spiaf_2450, H9ULT8)
  O-succinyl-L-homoserine + hydrogen sulfide = L-homocysteine + succinate [RHEA:27826]

Sub-pathway: L-homoserine from L-aspartate
Step 1 of 3: aspartate kinase (EC 2.7.2.4). Genes: Spiaf_0594 (H9UGQ2), Spiaf_2764 (H9UMP5)
  L-aspartate + ATP = 4-phospho-L-aspartate + ADP [RHEA:23776]
Step 3 of 3: homoserine dehydrogenase (EC 1.1.1.3). Genes: Spiaf_2465 (H9ULV3)
  L-homoserine + NADP(+) = L-aspartate 4-semialdehyde + NADPH + H(+) [RHEA:15761]

Sub-pathway: L-methionine from L-homocysteine (MetH route)
Step 1 of 1: methionine synthase (EC 2.1.1.13). Genes: Spiaf_0490 (H9UGF0)
  (6S)-5-methyl-5,6,7,8-tetrahydrofolate + L-homocysteine = (6S)-5,6,7,8-tetrahydrofolate + L-methionine [RHEA:11172]

Sub-pathway: O-acetyl-L-homoserine from L-homoserine
Step 1 of 1: homoserine O-acetyltransferase (EC 2.3.1.31). Genes: metAA (Spiaf_0444, H9UGA4)
  L-homoserine + acetyl-CoA = O-acetyl-L-homoserine + CoA [RHEA:13701]

Not placed at a step:
Other members. Genes: Spiaf_0595 (H9UGQ3), Spiaf_2290 (H9ULD0)

Pathway: L-methionine biosynthesis via de novo pathway (amino-acid biosynthesis) in Spirochaeta africana DSM 8902.
